# Cellular respiration > oxidative phosphorylation > ATP synthase complex > peripheral MF1 subcomplex

Organism: Allium sativum
Source: MapMan bin assignment (PLAZA 5.0)

Cellular respiration > oxidative phosphorylation > ATP synthase complex > peripheral MF1 subcomplex > subunit beta (4):
Asa0G02599, Asa3G02720, Asa8G05708, Asa8G05709

Cellular respiration > oxidative phosphorylation > ATP synthase complex > peripheral MF1 subcomplex > subunit gamma (4):
- Asa0G03058
- Asa2G01317
- Asa2G01319
- Asa7G03363

Cellular respiration > oxidative phosphorylation > ATP synthase complex > peripheral MF1 subcomplex > subunit delta/OSCP (3):
Asa3G02355, Asa6G03442, Asa6G03457

Cellular respiration > oxidative phosphorylation > ATP synthase complex > peripheral MF1 subcomplex > subunit delta_ (5):
Asa2G04981, Asa2G04982, Asa2G06767, Asa4G01001, Asa7G04992

Cellular respiration > oxidative phosphorylation > ATP synthase complex > peripheral MF1 subcomplex > subunit epsilon (2):
Asa4G03261, Asa7G04029

Identifier: 2.4.6.2
Parent bin: Cellular respiration > oxidative phosphorylation > ATP synthase complex
Child terms with annotated genes: Cellular respiration > oxidative phosphorylation > ATP synthase complex > peripheral MF1 subcomplex > subunit beta (4); Cellular respiration > oxidative phosphorylation > ATP synthase complex > peripheral MF1 subcomplex > subunit gamma (4); Cellular respiration > oxidative phosphorylation > ATP synthase complex > peripheral MF1 subcomplex > subunit delta/OSCP (3); Cellular respiration > oxidative phosphorylation > ATP synthase complex > peripheral MF1 subcomplex > subunit delta_ (5); Cellular respiration > oxidative phosphorylation > ATP synthase complex > peripheral MF1 subcomplex > subunit epsilon (2)
